Pathway: FoxO signaling pathway - Pongo abelii (Sumatran orangutan)
KEGG pathway pon04068
Organism: Pongo abelii (Sumatran orangutan) (Eukaryotes > Animals > Mammals > Primates)
The steps and any description are KEGG's general ones. This genome's genes are matched to them by orthology.
Class: Environmental Information Processing > Signal transduction

The forkhead box O (FOXO) family of transcription factors regulates the expression of genes in cellular physiological events including apoptosis, cell-cycle control, glucose metabolism, oxidative stress resistance, and longevity. A central regulatory mechanism of FOXO proteins is phosphorylation by the serine-threonine kinase Akt/protein kinase B (Akt/PKB), downstream of phosphatidylinositol 3-kinase (PI3K), in response to insulin or several growth factors. Phosphorylation at three conserved residues results in the export of FOXO proteins from the nucleus to the cytoplasm, thereby decreasing expression of FOXO target genes. In contrast, the stress-activated c-Jun N-terminal kinase (JNK) and the energy sensing AMP-activated protein kinase (AMPK), upon oxidative and nutrient stress stimuli phosphorylate and activate FoxOs. Aside from PKB, JNK and AMPK, FOXOs are regulated by multiple players through several post-translational modifications, including phosphorylation, but also acetylation, methylation and ubiquitylation.

[Interactions and regulation (reference wiring, genes placed by orthology)]
* TGFB1/TGFB2/TGFB3 activates TGFBR1/TGFBR2.
* TGFBR1/TGFBR2 activates SMAD3.
* ADP activates STK11.
* STK11 activates PRKAA2 group (PRKAA2, PRKAA1, PRKAB2, PRKAB1, PRKAG2, PRKAG3, PRKAG1) and FOXO1 group (FOXO1, FOXO3, FOXO4, FOXO6) by phosphorylation.
* PRKAA2 group activates FOXO1 group by phosphorylation.
* AMP activates STK11.
* SMAD4 activates SMAD3.
* MAPK10/MAPK8/MAPK9 activates FOXO1 group by phosphorylation.
* STK4 activates FOXO1 group by phosphorylation.
* NLK inhibits FOXO1 group by phosphorylation.
* IGF1 activates IGF1R.
* IGF1R activates IRS1/IRS2/IRS4.
* IRS1/IRS2/IRS4 activates PIK3CB group (PIK3CB, PIK3CA, PIK3CD, PIK3R1, PIK3R3, PIK3R2).
* PIK3CB group activates Phosphatidylinositol-3,4,5-trisphosphate.
* Phosphatidylinositol-3,4,5-trisphosphate activates PDPK1/112129400 [PDPK1].
* PDPK1/112129400 [PDPK1] activates CHUK/IKBKB, AKT1/AKT3/AKT2 and SGK1/SGK2/SGK3 by phosphorylation.
* SGK1/SGK2/SGK3 inhibits FOXO1 group by phosphorylation.
* AKT1/AKT3/AKT2 activates CHUK/IKBKB by phosphorylation.
* AKT1/AKT3/AKT2 inhibits FOXO1 group by phosphorylation.
* CHUK/IKBKB inhibits FOXO1 group by phosphorylation.
* CHUK/IKBKB inhibits PTEN.
* PTEN inhibits Phosphatidylinositol-3,4,5-trisphosphate by dephosphorylation.
* INSR activates IRS1/IRS2/IRS4.
* SETD7 inhibits FOXO1 group by methylation.
* L-Glutamate activates GRM1.
* GRM1 binds HOMER1/HOMER2/HOMER3 and AGAP2.
* HOMER1/HOMER2/HOMER3 indirectly activates PIK3CB group.
* AGAP2 indirectly activates PIK3CB group.
* IL6 indirectly activates STAT3.
* STAT3 activates FOXO1 group.
* IL10 indirectly activates STAT3.
* CSNK1E activates FOXO1 group by phosphorylation.
* MAPK12 group (MAPK12, MAPK11, MAPK14, MAPK13) activates FOXO1 group by phosphorylation.
* CDK2 inhibits FOXO1 group by phosphorylation.
* PRMT1 activates FOXO1 group by methylation.
* USP7 inhibits FOXO1 group.
* FOXO1 group induces expression of CCNB1/CCNB2/CCNB3, CCND1/CCND2, CCNG2, CDKN2B, CDKN2D, CDKN1A, CDKN1B, RBL2, PLK1 group (PLK1, PLK2, PLK3, PLK4), GADD45G/GADD45B/GADD45A, FASLG, BCL2L11, TNFSF10, BCL6, BNIP3, ATG12, GABARAPL1/GABARAPL2/GABARAP, CAT, SOD2, ATM, PCK2/PCK1, G6PC1/G6PC2/G6PC3, IL7R, KLF2, S1PR1/S1PR4, RAG1/RAG2, FBXO25/FBXO32 and DEPP1.
* EGF activates EGFR.
* EGFR activates GRB2.
* GRB2 activates SOS2/SOS1.
* SOS2/SOS1 activates HRAS/KRAS/NRAS.
* HRAS/KRAS/NRAS activates BRAF/RAF1/ARAF.
* BRAF/RAF1/ARAF activates MAP2K1/MAP2K2 by phosphorylation.
* MAP2K1/MAP2K2 activates MAPK1/MAPK3 by phosphorylation.
* MAPK1/MAPK3 inhibits FOXO1 group by phosphorylation.

[Genes]
* MAPK1 (100169740): mitogen-activated protein kinase 1 [K04371; EC 2.7.11.24]
* MDM2 (100171532): E3 ubiquitin-protein ligase Mdm2 [K06643; EC 2.3.2.27]
* STAT3 (100171541): signal transducer and activator of transcription 3 [K04692]
* CAT (100171588): catalase [K03781; EC 1.11.1.6]
* CCND1 (100171625): G1/S-specific cyclin-D1 [K04503]
* SGK2 (100171824): serine/threonine-protein kinase Sgk2 [K13303; EC 2.7.11.1]
* PTEN (100171828): phosphatidylinositol 3,4,5-trisphosphate 3-phosphatase and dual-specificity protein phosphatase PTEN [K01110; EC 3.1.3.16, 3.1.3.48, 3.1.3.67]
* HOMER1 (100172049): homer protein homolog 1 [K15010]
* PRKAA2 (100172060): 5'-AMP-activated protein kinase catalytic subunit alpha-2 [K07198; EC 2.7.11.31]
* FBXO25 (100172133): F-box only protein 25 isoform X3 [K10305]
* PRKAB2 (100172154): 5'-AMP-activated protein kinase subunit beta-2 [K07199]
* IGF1R (100172156): insulin-like growth factor 1 receptor [K05087; EC 2.7.10.1]
* DEPP1 (100172435): protein DEPP [K27679]
* PCK2 (100172601): phosphoenolpyruvate carboxykinase [GTP], mitochondrial [K01596; EC 4.1.1.32]
* PRKAB1 (100173201): 5'-AMP-activated protein kinase subunit beta-1 [K07199]
* ATG12 (100173230): ubiquitin-like protein ATG12 [K08336]
* PRMT1 (100173232): protein arginine N-methyltransferase 1 [K11434; EC 2.1.1.319]
* PIK3R1 (100173589): phosphatidylinositol 3-kinase regulatory subunit alpha [K02649]
* RAF1 (100173732): RAF proto-oncogene serine/threonine-protein kinase [K04366; EC 2.7.11.1]
* PCK1 (100173760): phosphoenolpyruvate carboxykinase, cytosolic [GTP] [K01596; EC 4.1.1.32]
* PRKAG2 (100173926): 5'-AMP-activated protein kinase subunit gamma-2 [K07200]
* GRB2 (100173972): growth factor receptor-bound protein 2 [K04364]
* PLK2 (100174060): serine/threonine-protein kinase PLK2 [K08861; EC 2.7.11.21]
* SOD2 (100174061): superoxide dismutase [Mn], mitochondrial [K04564; EC 1.15.1.1]
* GABARAPL1 (100174231): gamma-aminobutyric acid receptor-associated protein-like 1 [K08341]
* PIK3R3 (100174298): phosphatidylinositol 3-kinase regulatory subunit gamma [K02649]
* PRKAA1 (100174304): 5'-AMP-activated protein kinase catalytic subunit alpha-1 [K07198; EC 2.7.11.31]
* NRAS (100174317): GTPase NRas [K07828]
* MAPK10 (100174482): mitogen-activated protein kinase 10 [K04440; EC 2.7.11.24]
* SGK3 (100174621): serine/threonine-protein kinase Sgk3 [K13304; EC 2.7.11.1]
* S1PR1 (100174622): sphingosine 1-phosphate receptor 1 [K04288]
* CHUK (100174735): inhibitor of nuclear factor kappa-B kinase subunit alpha [K04467; EC 2.7.11.10]
* PLK4 (100294540): serine/threonine-protein kinase PLK4 [K08863; EC 2.7.11.21]
* BCL6 (100294564): B-cell lymphoma 6 protein [K15618]
* MAPK3 (100431824): mitogen-activated protein kinase 3 [K04371; EC 2.7.11.24]
* ARAF (100431871): serine/threonine-protein kinase A-Raf isoform X2 [K08845; EC 2.7.11.1]
* SKP2 (100432371): S-phase kinase-associated protein 2 isoform X1 [K03875]
* PIK3CB (100432846): phosphatidylinositol 4,5-bisphosphate 3-kinase catalytic subunit beta isoform isoform X1 [K00922; EC 2.7.1.153]
* TGFB3 (100433208): transforming growth factor beta-3 proprotein [K13377]
* PLK3 (100433480): serine/threonine-protein kinase PLK3 isoform X1 [K08862; EC 2.7.11.21]
* SOS2 (100434331): son of sevenless homolog 2 isoform X1 [K03099]
* GADD45G (100436665): growth arrest and DNA damage-inducible protein GADD45 gamma [K04402]
* BNIP3 (100437185): BCL2/adenovirus E1B 19 kDa protein-interacting protein 3 isoform X2 [K15464]
* MAPK12 (100437263): mitogen-activated protein kinase 12 isoform X2 [K04441; EC 2.7.11.24]
* PLK1 (100437332): serine/threonine-protein kinase PLK1 [K06631; EC 2.7.11.21]
* NLK (100437341): serine/threonine-protein kinase NLK isoform X1 [K04468; EC 2.7.11.24]
* MAPK8 (100437424): mitogen-activated protein kinase 8 isoform X1 [K04440; EC 2.7.11.24]
* PIK3R2 (100437617): phosphatidylinositol 3-kinase regulatory subunit beta [K02649]
* USP7 (100437824): ubiquitin carboxyl-terminal hydrolase 7 isoform X1 [K11838; EC 3.4.19.12]
* MAPK11 (100438358): mitogen-activated protein kinase 11 isoform X1 [K04441; EC 2.7.11.24]
* STK4 (100438713): serine/threonine-protein kinase 4 isoform X1 [K04411]
* CCNB2 (100438917): G2/mitotic-specific cyclin-B2 [K21770]
* SMAD4 (100439171): mothers against decapentaplegic homolog 4 isoform X1 [K04501]
* CCNB3 (100439579): G2/mitotic-specific cyclin-B3 [K21771]
* GABARAPL2 (100440271): gamma-aminobutyric acid receptor-associated protein-like 2 [K08341]
* PRKAG3 (100440280): 5'-AMP-activated protein kinase subunit gamma-3 [K07200]
* IKBKB (100440586): inhibitor of nuclear factor kappa-B kinase subunit beta isoform X5 [K07209; EC 2.7.11.10]
* FOXG1 (100440622): forkhead box protein G1 [K09385]
* CDKN2D (100441270): cyclin-dependent kinase 4 inhibitor D [K06623]
* TNFSF10 (100441526): tumor necrosis factor ligand superfamily member 10 [K04721]
* AKT1 (100442100): RAC-alpha serine/threonine-protein kinase isoform X2 [K04456; EC 2.7.11.1]
* IRS1 (100442255): insulin receptor substrate 1 [K16172]
* BRAF (100442288): serine/threonine-protein kinase B-raf isoform X6 [K04365; EC 2.7.11.1]
* AGAP2 (100442583): arf-GAP with GTPase, ANK repeat and PH domain-containing protein 2 isoform X1 [K17848]
* KLF2 (100442736): Krueppel-like factor 2 [K17845]
* PRKAG1 (100442951): 5'-AMP-activated protein kinase subunit gamma-1 [K07200]
* BCL2L11 (100443209): bcl-2-like protein 11 isoform X1 [K16341]
* SIRT1 (100443901): NAD-dependent protein deacetylase sirtuin-1 isoform X1 [K11411; EC 2.3.1.286]
* RBL2 (100444180): retinoblastoma-like protein 2 isoform X1 [K16332]
* IGF1 (100444645): insulin-like growth factor I isoform X4 [K05459]
* CREBBP (100445634): CREB-binding protein isoform X2 [K04498; EC 2.3.1.48]
* FBXO32 (100445851): F-box only protein 32 [K10305]
* MAP2K1 (100446021): dual specificity mitogen-activated protein kinase kinase 1 [K04368; EC 2.7.12.2]
* IL10 (100446386): interleukin-10 [K05443]
* G6PC1 (100446540): glucose-6-phosphatase catalytic subunit 1 isoform X1 [K01084; EC 3.1.3.9]
* CDK2 (100446748): cyclin-dependent kinase 2 isoform X1 [K02206; EC 2.7.11.22]
* RAG1 (100447109): V(D)J recombination-activating protein 1 isoform X3 [K10628; EC 2.3.2.27]
* RAG2 (100447476): V(D)J recombination-activating protein 2 [K10988]
* CSNK1E (100447547): casein kinase I isoform X2 [K08960; EC 2.7.11.1]
* AKT3 (100448114): RAC-gamma serine/threonine-protein kinase isoform X1 [K04456; EC 2.7.11.1]
* SMAD3 (100448249): mothers against decapentaplegic homolog 3 isoform X1 [K23605]
* HOMER2 (100448622): homer protein homolog 2 isoform X2 [K15010]
* CCNB1 (100448656): G2/mitotic-specific cyclin-B1 isoform X1 [K05868]
* HOMER3 (100449238): homer protein homolog 3 [K15010]
* MAPK14 (100449269): mitogen-activated protein kinase 14 isoform X1 [K04441; EC 2.7.11.24]
* MAPK13 (100449853): mitogen-activated protein kinase 13 isoform X1 [K04441; EC 2.7.11.24]
* CDKN1B (100449905): cyclin-dependent kinase inhibitor 1B [K06624]
* SETD7 (100449956): histone-lysine N-methyltransferase SETD7 [K11431; EC 2.1.1.364]
* TGFBR1 (100450864): TGF-beta receptor type-1 isoform X2 [K04674; EC 2.7.11.30]
* MAP2K2 (100450988): dual specificity mitogen-activated protein kinase kinase 2 isoform X1 [K04369; EC 2.7.12.2]
* FOXO3 (100451077): forkhead box protein O3 isoform X1 [K09408]
* GRM1 (100451342): metabotropic glutamate receptor 1 isoform X2 [K04603]
* INSR (100451422): insulin receptor isoform X3 [K04527; EC 2.7.10.1]
* ATM (100451505): serine-protein kinase ATM isoform X4 [K04728; EC 2.7.11.1]
* FOXO4 (100452205): forkhead box protein O4 [K12358]
* IRS2 (100452233): insulin receptor substrate 2 [K07187]
* PDPK1 (100452403): 3-phosphoinositide-dependent protein kinase 1 isoform X1 [K06276; EC 2.7.11.1]
* GADD45B (100452809): growth arrest and DNA damage-inducible protein GADD45 beta [K04402]
* CDKN1A (100453682): cyclin-dependent kinase inhibitor 1 isoform X2 [K06625]
* G6PC2 (100453765): glucose-6-phosphatase 2 isoform X1 [K01084; EC 3.1.3.9]
* PIK3CA (100453779): phosphatidylinositol 4,5-bisphosphate 3-kinase catalytic subunit alpha isoform [K00922; EC 2.7.1.153]
* IL6 (100453941): interleukin-6 isoform X2 [K05405]
* AKT2 (100454279): RAC-beta serine/threonine-protein kinase isoform X3 [K04456; EC 2.7.11.1]
* EGF (100455021): pro-epidermal growth factor isoform X10 [K04357]
* EP300 (100455260): histone acetyltransferase p300 isoform X4 [K04498; EC 2.3.1.48]
* GABARAP (100455475): gamma-aminobutyric acid receptor-associated protein [K08341]
* GADD45A (100456437): growth arrest and DNA damage-inducible protein GADD45 alpha [K04402]
* SLC2A4 (100456448): solute carrier family 2, facilitated glucose transporter member 4 isoform X4 [K07191]
* CCND2 (100457978): G1/S-specific cyclin-D2 [K10151]
* CCNG2 (100458394): cyclin-G2 [K10146]
* G6PC3 (100458617): glucose-6-phosphatase 3 isoform X1 [K01084; EC 3.1.3.9]
* IRS4 (100458662): insulin receptor substrate 4 isoform X1 [K17446]
* SOS1 (100458733): son of sevenless homolog 1 isoform X1 [K03099]
* MAPK9 (100459133): mitogen-activated protein kinase 9 isoform X1 [K04440; EC 2.7.11.24]
* CDKN2B (100459175): cyclin-dependent kinase 4 inhibitor B [K04685]
* TGFBR2 (100459236): TGF-beta receptor type-2 isoform X1 [K04388; EC 2.7.11.30]
* EGFR (100459280): epidermal growth factor receptor isoform X1 [K04361; EC 2.7.10.1]
* HRAS (100459427): GTPase HRas isoform X1 [K02833]
* TGFB1 (100459982): transforming growth factor beta-1 proprotein isoform X2 [K13375]
* STK11 (100460337): serine/threonine-protein kinase STK11 isoform X1 [K07298; EC 2.7.11.1]
* FOXO1 (100460676): forkhead box protein O1 [K07201]
* S1PR4 (100460707): sphingosine 1-phosphate receptor 4 [K04293]
* TGFB2 (100461291): transforming growth factor beta-2 proprotein isoform X1 [K13376]
* FASLG (100461418): tumor necrosis factor ligand superfamily member 6 isoform X1 [K04389]
* IL7R (100461835): interleukin-7 receptor subunit alpha isoform X1 [K05072]
* KRAS (100462513): GTPase KRas isoform X1 [K07827]
* PIK3CD (103889133): phosphatidylinositol 4,5-bisphosphate 3-kinase catalytic subunit delta isoform isoform X1 [K00922; EC 2.7.1.153]
* FOXO6 (112129343): forkhead box protein O6 [K17847]
* 112129400: LOW QUALITY PROTEIN: putative 3-phosphoinositide-dependent protein kinase 2 [K06276; EC 2.7.11.1]
* SGK1 (129047236): serine/threonine-protein kinase Sgk1 isoform X2 [K13302; EC 2.7.11.1]

[Compounds on the reference map, across all species]
ADP; AMP; L-Glutamate; D-Glucose; Phosphatidylinositol-3,4,5-trisphosphate

[Related pathways]
* Glycolysis / Gluconeogenesis; Citrate cycle (TCA cycle); Oxidative phosphorylation; MAPK signaling pathway; Cell cycle; Ubiquitin mediated proteolysis; Autophagy - animal; PI3K-Akt signaling pathway; Apoptosis; TGF-beta signaling pathway; JAK-STAT signaling pathway; Insulin signaling pathway
